mitochondrial NADPH production (yeast) in Pylaiella littoralis
Subsystem of phaeogem Pylaiella littoralis, a genome-scale metabolic model of Pylaiella littoralis. It holds 4 reactions and 43 genes.

1. CoA-independent aldehyde dehydrogenase (ALDHDEHYDROG-RXN)
   an aldehyde + NAD+ + H2O -> a carboxylate + NADH + 2 H+  (cytosol)
   Genes: (P_littoralis_Contig66_168_3) or (P_littoralis_Contig258_78_1) or (P_littoralis_Contig535_15_1) or (P_littoralis_Contig605_1_3) or (P_littoralis_Contig623_53_1) or (P_littoralis_Contig594_6_1) or (P_littoralis_Contig229_39_2) or (P_littoralis_Contig598_23_2) or (P_littoralis_Contig176_8_3) or (P_littoralis_Contig28_140_3) or (P_littoralis_Contig623_53_1 and P_littoralis_Contig594_6_1) or (P_littoralis_Contig31_4_1) or (P_littoralis_Contig968_8_1) or (P_littoralis_Contig1583_1_1)

2. ATP:NAD+ 2'-phosphotransferase (NAD-KIN-RXN)
   NAD+ + ATP -> H+ + NADP+ + ADP  (cytosol)
   Genes: (P_littoralis_Contig9_85_3) or (P_littoralis_Contig13_165_1 and P_littoralis_Contig95_100_3) or (P_littoralis_Contig13_165_1) or (P_littoralis_Contig255_19_1) or (P_littoralis_Contig95_100_3) or (P_littoralis_Contig58_142_2 and P_littoralis_Contig58_143_1) or (P_littoralis_Contig194_27_1) or (P_littoralis_Contig12_91_3) or (P_littoralis_Contig916_20_4) or (P_littoralis_Contig206_14_2) or (P_littoralis_Contig130_27_1)

3. NADH kinase (NADH-KINASE-RXN)
   NADH + ATP -> H+ + NADPH + ADP  (cytosol)
   Genes: (P_littoralis_Contig255_19_1) or (P_littoralis_Contig13_165_1)

4. NADH dehydrogenase (ubiquinone) (RXN0-5330)
   H+ + a ubiquinone + NADH -> a ubiquinol + NAD+  (cytosol)
   Genes: (P_littoralis_Contig221_47_1) or (P_littoralis_Contig43_59_4) or (P_littoralis_Contig1027_4_1) or (P_littoralis_Contig526_64_1) or (P_littoralis_Contig3_186_2) or (P_littoralis_Contig145_63_1) or (P_littoralis_Contig35_214_3) or (P_littoralis_Contig46_184_2) or (P_littoralis_Contig22_82_1) or (P_littoralis_Contig52_150_1) or (P_littoralis_Contig174_78_2) or (P_littoralis_Contig407_45_1) or (P_littoralis_Contig1582_1_1) or (P_littoralis_Contig343_39_1) or (P_littoralis_Contig45_174_2) or (P_littoralis_Contig433_21_1) or (P_littoralis_Contig226_23_1) or (P_littoralis_Contig56_98_2) or (P_littoralis_Contig95_98_2)